Haemophilus influenzae PittEE

Carbohydrate-active enzymes of this genome, by CAZy family (locus or protein name [GenBank protein]).
Taxonomy ID: 374930
Lineage: cellular organisms; Bacteria; Pseudomonadati; Pseudomonadota; Gammaproteobacteria; Pasteurellales; Pasteurellaceae; Haemophilus; Haemophilus influenzae
Glycoside Hydrolases (GH) in 8 proteins; GlycosylTransferases (GT) in 34 proteins; Carbohydrate Esterases (CE) in 2 proteins; Carbohydrate-Binding Modules (CBM) in 1 proteins

GH3
  CGSHiEE_07165 [ABQ98760.1]
GH23
  CGSHiEE_01915 [ABQ97854.1]
  CGSHiEE_07915 [ABQ98896.1]
  CGSHiEE_08290 [ABQ98965.1]
GH77
  CGSHiEE_04305 [ABQ98266.1]
GH102
  CGSHiEE_02690 [ABQ97978.1]
GHnc
  CGSHiEE_00705 [ABQ97633.1]
GT2
  CGSHiEE_03555 [ABQ98130.1]
  CGSHiEE_03560 [ABQ98131.1]
  CGSHiEE_07690 [ABQ98857.1]
  CGSHiEE_07695 [ABQ98858.1]
  CGSHiEE_08935 [ABQ99082.1]
GT4
  CGSHiEE_00235 [ABQ97545.1]
  CGSHiEE_03545 [ABQ98128.1]
GT5
  CGSHiEE_04330 [ABQ98269.1]
GT8
  CGSHiEE_01770 [ABQ97832.1]
  CGSHiEE_04565 [ABQ98308.1]
  CGSHiEE_01775 (fragment) [ABQ97833.1]
  CGSHiEE_01935 (fragment) [ABQ97858.1]
GT9
  CGSHiEE_06535 [ABQ98650.1]
GT19
  CGSHiEE_06780 [ABQ98695.1]
GT25
  CGSHiEE_00225 (ApaH) [ABQ97543.1]
  CGSHiEE_00240 (KsgA) [ABQ97546.1]
  CGSHiEE_03550 [ABQ98129.1]
  CGSHiEE_08265 [ABQ98962.1]
  CGSHiEE_08330 [ABQ98971.1]
GT28
  CGSHiEE_06360 [ABQ98619.1]
GT30
  CGSHiEE_08940 [ABQ99083.1]
GT35
  CGSHiEE_04335 [ABQ98270.1]
GT41
  CGSHiEE_03640 [ABQ98147.1]
  CGSHiEE_05610 [ABQ98489.1]
GT42
  CGSHiEE_01240 [ABQ97734.1]
  CGSHiEE_07715 [ABQ98860.1]
GT51
  CGSHiEE_00790 [ABQ97650.1]
  CGSHiEE_03425 [ABQ98106.1]
  CGSHiEE_07905 [ABQ98894.1]
GT100
  CGSHiEE_07675 (fragment) [ABQ98854.1]
GT119
  CGSHiEE_06365 (MurG) [ABQ98620.1]
  CGSHiEE_03155 [ABQ98058.1]
GT121
  CGSHiEE_07660 [ABQ98851.1]
GTnc
  CGSHiEE_04485 (probable fragment) [ABQ98294.1]
CE9
  CGSHiEE_02585 [ABQ97962.1]
CE11
  CGSHiEE_06325 [ABQ98614.1]
CBM48+GH13
  CGSHiEE_04320 [ABQ98267.1]